RNA processing > RNA surveillance > exosome complex > EXO9 core complex > component CSL4
Durio zibethinus, MapMan bin assignment (PLAZA 5.0)

Identifier: 16.4.1.1.8
Parent bin: RNA processing > RNA surveillance > exosome complex > EXO9 core complex

Genes assigned to this bin (1):
- Duzib177G0863
